Pathway: D-Amino acid metabolism - Corynebacterium glaucum
KEGG pathway cgv00470
Organism: Corynebacterium glaucum (Prokaryotes > Bacteria > Actinomycetota > Corynebacterium)
Derived from the reference map by orthology, which does not show that the pathway is active here.
Class: Metabolism > Metabolism of other amino acids

Reactions
* L-Alanine <=> D-Alanine (R00401, EC 5.1.1.1). Catalysed by alanine racemase: alr (CGLAU_02255).
* D-Alanine => D-Alanyl-D-alanine. ATP + 2 D-Alanine <=> ADP + Orthophosphate + D-Alanyl-D-alanine (R01150, EC 6.3.2.4). Catalysed by D-alanine-D-alanine ligase: ddl (CGLAU_05810).
* D-Glutamine => D-Glutamate. D-Glutamine + H2O <=> D-Glutamate + Ammonia (R01579, EC 3.5.1.2). Catalysed by phosphoribosylformylglycinamidine synthase subunit PurQ / glutaminase: purQ (CGLAU_10500).
* D-Glutamate => UDP-N-acetylmuramoyl-L-alanyl-D-glutamate. ATP + UDP-N-acetylmuramoyl-L-alanine + D-Glutamate <=> ADP + Orthophosphate + UDP-N-acetylmuramoyl-L-alanyl-D-glutamate (R02783, EC 6.3.2.9). Catalysed by UDP-N-acetylmuramoylalanine--D-glutamate ligase: murD (CGLAU_08400).
* L-Glutamate <=> D-Glutamate (R00260, EC 5.1.1.3). Catalysed by glutamate racemase: murI (CGLAU_10145).
* D-Phenylalanine => Phenylpyruvate. D-Phenylalanine + H2O + Quinone <=> Phenylpyruvate + Ammonia + Hydroquinone (R01374, EC 1.4.5.1). Catalysed by D-amino-acid dehydrogenase: dadA (CGLAU_07275).
* LL-2,6-Diaminoheptanedioate <=> meso-2,6-Diaminoheptanedioate (R02735, EC 5.1.1.7). Catalysed by diaminopimelate epimerase: dapF (CGLAU_07385).
* meso-2,6-Diaminoheptanedioate => L-Lysine. meso-2,6-Diaminoheptanedioate <=> L-Lysine + CO2 (R00451, EC 4.1.1.20). Catalysed by diaminopimelate decarboxylase: lysA1 (CGLAU_05240), lysA2 (CGLAU_05760).

Compounds on the reference map, across all species
Pyruvate; L-Glutamate; 2-Oxoglutarate; Oxaloacetate; Glycine; L-Alanine; L-Lysine; L-Aspartate; L-Arginine; L-Glutamine; L-Serine; L-Methionine; L-Ornithine; L-Phenylalanine; Acetaldehyde; L-Cysteine; D-Alanine; Putrescine; L-Histidine; L-Proline; Phenylpyruvate; L-Threonine; D-Glutamate; D-Aspartate; 5-Aminopentanoate; 2,5-Dioxopentanoate; D-Ornithine; N-Acetyl-L-glutamate; LL-2,6-Diaminoheptanedioate; meso-2,6-Diaminoheptanedioate; UDP-N-acetylmuramoyl-L-alanyl-D-glutamate; D-Lysine; D-Serine; D-Proline; D-Arginine; D-Cysteine; D-Glutamine; D-Threonine; D-Methionine; D-Alanyl-D-alanine; 5-Amino-2-oxopentanoic acid; Hydroxyproline; 4-Methylthio-2-oxobutanoic acid; Bacitracin; Cadaverine; D-Lombricine; 5-Oxo-D-proline; D-Phenylalanine; N-Phospho-D-lombricine; 6-Amino-2-oxohexanoate; 2-Amino-4-oxopentanoic acid; cis-4-Hydroxy-D-proline; 1-Pyrroline-2-carboxylate; 5-Guanidino-2-oxopentanoate; 5-D-Glutamyl-D-glutamyl-peptide; (2R,4S)-2,4-Diaminopentanoate; O-D-Alanyl-poly(ribitol phosphate); 1-Pyrroline-4-hydroxy-2-carboxylate; D-Alanyl-alanyl-poly(glycerolphosphate); (2R,5S)-2,5-Diaminohexanoate; N-Acetyl-D-phenylalanine; 2-Amino-5-oxohexanoate; Linatine; 2-Oxo-4-hydroxy-5-aminovalerate; Pyrrole-2-carboxylate; D-Histidine; Staphylopine; (2S)-2-Amino-4-{[(1R)-1-carboxy-2-(1H-imidazol-4-yl)ethyl]amino}butanoate; N-Acetyl-D-glutamate

Related pathways
* Glycolysis / Gluconeogenesis; Citrate cycle (TCA cycle); Alanine, aspartate and glutamate metabolism; Glycine, serine and threonine metabolism; Cysteine and methionine metabolism; Lysine biosynthesis; Lysine degradation; Arginine and proline metabolism; Histidine metabolism; Phenylalanine metabolism; Peptidoglycan biosynthesis; Pyruvate metabolism
